Pathway: Biosynthesis of various plant secondary metabolites - Candidatus Hydrogenisulfobacillus filiaventi
KEGG pathway hfv00999
Organism: Candidatus Hydrogenisulfobacillus filiaventi (Prokaryotes > Bacteria > Clostridia > Hydrogenisulfobacillus)
Genes are placed on KEGG's reference pathway by orthology. The organism may not use every step.
Class: Metabolism > Biosynthesis of other secondary metabolites

## Reactions
* L-Methionine => S-Adenosyl-L-methionine. Orthophosphate + Diphosphate + S-Adenosyl-L-methionine <=> ATP + L-Methionine + H2O (R00177, EC 2.5.1.6). Catalysed by S-adenosylmethionine synthetase: metK (R50_0643).
* cis-beta-D-Glucosyl-2-hydroxycinnamate => cis-2-Hydroxycinnamate. cis-beta-D-Glucosyl-2-hydroxycinnamate + H2O <=> cis-2-Hydroxycinnamate + D-Glucose (R04998, EC 3.2.1.21). Catalysed by beta-glucosidase: R50_0408, bglB (R50_2682).
